Organism: Mannheimia haemolytica M42548, genome GCF_000376645.1 (Gammaproteobacteria); 4 of 4 orthologous groups of one pathway present.

- FhaC, Two-partner (type Vb) secretion system  protein, HlyB/FhaC/ShlB/HecB family (COG2831): MHH_RS18040 (WP_006248727.1, 562 aa), MHH_RS23455 (WP_006248598.1, 598 aa)
- TamB, Autotransporter translocation and assembly protein TamB (COG2911): MHH_RS25360 (WP_006253502.1, 1365 aa)
- Hia, Type Vc autotransporter adhesin, Ata/Hia family (COG5295): MHH_RS15045 (WP_006250328.1, 2023 aa), MHH_RS18300 (WP_006252915.1, 719 aa), MHH_RS18310 (WP_006253477.1, 1271 aa), MHH_RS19885 (WP_006249064.1, 1383 aa)
- EstA, Secreted esterase EstA, contains T5SS autotransporter beta-barrel domain (COG5571): MHH_RS19365 (WP_015484421.1, 950 aa), MHH_RS20790 (WP_006250135.1, 934 aa)

Pathway or system: Type V secretion system.
